Organism: Falsibacillus albus. Proteins placed by automatic annotation (unreviewed entries).

Sub-pathway: 2-amino-4-hydroxy-6-hydroxymethyl-7,8-dihydropteridine diphosphate from 7,8-dihydroneopterin triphosphate
Step 3 of 4: dihydroneopterin aldolase (EC 4.1.2.25). Genes: folB (D9X91_20330, A0A3L7JMM9)
  7,8-dihydroneopterin = 6-hydroxymethyl-7,8-dihydropterin + glycolaldehyde [RHEA:10540]
Step 4 of 4: 2-amino-4-hydroxy-6-hydroxymethyldihydropteridine diphosphokinase (EC 2.7.6.3). Genes: folK (D9X91_20325, A0A3L7JLP8)
  6-hydroxymethyl-7,8-dihydropterin + ATP = (7,8-dihydropterin-6-yl)methyl diphosphate + AMP + H(+) [RHEA:11412]

Sub-pathway: 7,8-dihydrofolate from 2-amino-4-hydroxy-6-hydroxymethyl-7,8-dihydropteridine diphosphate and 4-aminobenzoate
Step 1 of 2: dihydropteroate synthase (EC 2.5.1.15). Genes: folP (D9X91_20335, A0A3L7JN14)
  (7,8-dihydropterin-6-yl)methyl diphosphate + 4-aminobenzoate = 7,8-dihydropteroate + diphosphate [RHEA:19949]

Sub-pathway: 5,6,7,8-tetrahydrofolate from 7,8-dihydrofolate
Step 1 of 1: dihydrofolate reductase (EC 1.5.1.3). Genes: D9X91_11840 (A0A3L7JYJ1)
  (6S)-5,6,7,8-tetrahydrofolate + NADP(+) = 7,8-dihydrofolate + NADPH + H(+) [RHEA:15009]

Pathway: tetrahydrofolate biosynthesis (cofactor biosynthesis) in Falsibacillus albus.
